One subsystem of Gut microbiome atlas model msp_0624, a genome-scale metabolic model of unclassified Ruminococcaceae (metagenomic species pangenome msp_0624): 3 reactions.
The model file names no subsystems; reactions are grouped by the subsystem or pathway that their identifiers have in BiGG, VMH, KEGG or MetaCyc, so a group may be only a fragment of its pathway.

- Pyruvate + L-Valine ⇌ L-Alanine + 3-Methyl-2-oxobutanoate in the cytosol. L-Valine:pyruvate aminotransferase (EC 2.6.1.66), no gene assigned.
- H2O + Acetyl-CoA + 3-Methyl-2-oxobutanoate → CoA + H+ + 2-Isopropylmalate in the cytosol. 3-Carboxy-3-hydroxy-4-methylpentanoate 3-methyl-2-oxobutanoate-lyase (EC 2.3.3.13, 4.1.3.12), no gene assigned.
- Pyruvate + H+ + 2-Oxobutyrate → CO2 + 2-Aceto-2-hydroxybutanoate in the cytosol. 2-aceto-2-hydroxybutanoate synthase (EC 4.1.3.18), no gene assigned.

Subsystem: Valine, leucine and isoleucine biosynthesis